Archaeosine-tRNA biosynthesis in Haloplanus vescus

Class: tRNA modification. Proteins placed by automatic annotation (unreviewed entries).

Member: tRNA-guanine(15) transglycosylase (EC 2.4.2.48). Genes: tgtA (SAMN04488065_1376, A0A1H3X857)
  guanosine(15) in tRNA + 7-cyano-7-carbaguanine = 7-cyano-7-carbaguanosine(15) in tRNA + guanine [RHEA:43164]
Other members. Genes: SAMN04488065_1371 (A0A1H3X832)
